A KEGG organism pathway
Organism: Aeromicrobium yanjiei (Prokaryotes > Bacteria > Actinomycetota > Aeromicrobium)
Projected from a reference pathway through KEGG orthologs, so not all of it need apply to this organism.

## Interactions and regulation (reference wiring, genes placed by orthology)
  GEV26_12150 [iscS]/GEV26_12160 [iscS] activates GEV26_02690 [TST].
  GEV26_02670 [moaD]/GEV26_03125 [moaD]/GEV26_04680 [moaD] binds moeZ.
  GEV26_02670 [moaD]/GEV26_03125 [moaD]/GEV26_04680 [moaD] activates GEV26_03820 [MOCS2B].
  GEV26_12150 [iscS]/GEV26_12160 [iscS] activates moeZ.

## Genes
  GEV26_12150: aminotransferase class V-fold PLP-dependent enzyme [K04487; EC 2.8.1.7]
  GEV26_12160: aminotransferase class V-fold PLP-dependent enzyme [K04487; EC 2.8.1.7]
  GEV26_02690: sulfurtransferase [K01011; EC 2.8.1.1, 2.8.1.2]
  mnmA (GEV26_12145): tRNA 2-thiouridine(34) synthase MnmA [K00566; EC 2.8.1.13]
  GEV26_03820: molybdenum cofactor biosynthesis protein MoaE [K03635; EC 2.8.1.12]
  moaA (GEV26_08100): GTP 3',8-cyclase MoaA [K03639; EC 4.1.99.22]
  GEV26_02670: MoaD/ThiS family protein [K03636]
  GEV26_03125: molybdopterin synthase sulfur carrier subunit [K03636]
  GEV26_04680: MoaD family protein [K03636]
  moeZ (GEV26_03760): adenylyltransferase/sulfurtransferase MoeZ [K21147; EC 2.7.7.80, 2.7.7.-, 2.8.1.11, 2.8.1.-]
  moaC (GEV26_14055): cyclic pyranopterin monophosphate synthase MoaC [K03637; EC 4.6.1.17]
  GEV26_04685: cysteine synthase [K21148; EC 2.5.1.113]
  GEV26_04675: peptidase [K21140; EC 3.13.1.6]

This pathway is Sulfur relay system - Aeromicrobium yanjiei.
KEGG pathway aef04122
Class: Genetic Information Processing > Folding, sorting and degradation
